DNA replication in Evansella cellulosilytica DSM 2522

Class: Genetic information processing. Proteins placed by automatic annotation (unreviewed entries).

Member: ribonucleoside-diphosphate reductase (EC 1.17.4.1). Genes: Bcell_4190 (E6TY98), Bcell_4191 (E6TY99)
  a 2'-deoxyribonucleoside 5'-diphosphate + [thioredoxin]-disulfide + H2O = a ribonucleoside 5'-diphosphate + [thioredoxin]-dithiol [RHEA:23252]
